Organism: Secale cereale
Source: MapMan bin assignment (PLAZA 5.0)

Genes assigned to this bin (2):
- GWHGASIY008559
- GWHGASIY034488

MapMan bin: RNA processing > ribonuclease activities > RNA-dependent RNase P complex > component RPP14/POP5
Identifier: 16.6.3.5
Parent bin: RNA processing > ribonuclease activities > RNA-dependent RNase P complex
